Pyridoxine 5'-phosphate biosynthesis in Caulobacter endophyticus

Class: Cofactor biosynthesis. Proteins placed by automatic annotation (unreviewed entries).

Sub-pathway: pyridoxine 5'-phosphate from D-erythrose 4-phosphate
Step 4 of 5: 4-hydroxythreonine-4-phosphate dehydrogenase (EC 1.1.1.262). Genes: pdxA (DDF67_16180, A0A2T9JS32)
  4-(phosphooxy)-L-threonine + NAD(+) = 3-amino-2-oxopropyl phosphate + CO2 + NADH [RHEA:32275]
Step 5 of 5: pyridoxine 5'-phosphate synthase (EC 2.6.99.2). Genes: pdxJ (DDF67_02635, A0A2T9KD02)
  3-amino-2-oxopropyl phosphate + 1-deoxy-D-xylulose 5-phosphate = pyridoxine 5'-phosphate + phosphate + 2 H2O + H(+) [RHEA:15265]
